Photosynthesis > calvin cycle
Brassica napus, MapMan bin assignment (PLAZA 5.0)

Identifier: 1.2
Parent bin: Photosynthesis
Child terms with annotated genes: Photosynthesis > calvin cycle > ribulose-1,5-bisphosphat carboxylase/oxygenase (RuBisCo) activity (87); Photosynthesis > calvin cycle > phosphopentose epimerase (4); Photosynthesis > calvin cycle > phosphoribulokinase (5); Photosynthesis > calvin cycle > NADPH-dependent malate dehydrogenase (6); Photosynthesis > calvin cycle > phosphoglycerate kinase (6); Photosynthesis > calvin cycle > glyceraldehyde 3-phosphate dehydrogenase (9); Photosynthesis > calvin cycle > triosephosphate isomerase (4); Photosynthesis > calvin cycle > fructose 1,6-bisphosphate aldolase (11); Photosynthesis > calvin cycle > fructose-1,6-bisphosphatase (4); Photosynthesis > calvin cycle > transketolase (6); Photosynthesis > calvin cycle > sedoheptulose-1,7-bisphosphatase (6); Photosynthesis > calvin cycle > ribose 5-phosphate isomerase (1)

Photosynthesis > calvin cycle > ribulose-1,5-bisphosphat carboxylase/oxygenase (RuBisCo) activity (87):
A01p03690, A01p25800, A01p40850, A02p05100, A02p05850, A02p06460, A02p13910, A02p13920, A02p13950, A03p09680, A03p10230, A03p13400, A03p16320, A03p22240, A03p26450, A03p38220, A04p11330, A04p11340, A04p11400, A04p15370, A04p21270, A04p30300, A04p33420, A05p04790, A05p06670,
A05p17450, A06p19280, A06p19950, A06p27250, A06p27660, A06p37950, A07p12820, A07p18530, A07p19690, A08p00630, A09p26390, A09p62550, A10p19300, A10p19900, BNapus_Darmor_BZH_scaffold_234p00280, BNapus_Darmor_BZH_scaffold_287p00120, BNapus_Darmor_BZH_scaffold_38p00540, BNapus_Darmor_BZH_scaffold_38p01360, BNapus_Darmor_BZH_scaffold_38p02060, BNapus_Darmor_BZH_scaffold_78p00860, C01p03970, C01p32690, C02p10150, C02p11040, C02p22410,
C02p22420, C02p22460, C02p43510, C03p11250, C03p11740, C03p15660, C03p19210, C03p26310, C03p31720, C03p46390, C03p46420, C03p66400, C03p67010, C03p71880, C03p92810, C04p05600, C04p07800, C04p23540, C04p45030, C04p45040, C04p45090, C04p49600, C04p57100, C04p67540, C04p71170,
C06p16080, C06p18120, C07p19210, C07p40330, C08p23410, C08p46110, C09p27660, C09p33580, C09p34250, C09p48090, C09p55460, C09p56300

Photosynthesis > calvin cycle > phosphopentose epimerase (4):
C09p69780, A10p29400, C07p45030, A03p46990

Photosynthesis > calvin cycle > phosphoribulokinase (5):
C05p39370, A08p09370, C05p31460, A05p25300, A09p34110

Photosynthesis > calvin cycle > NADPH-dependent malate dehydrogenase (6):
C03p14440, A02p07800, A10p15920, C02p13440, C09p50210, A03p12300

Photosynthesis > calvin cycle > phosphoglycerate kinase (6):
- A01p40740
- A03p37800
- A05p36670
- C01p52370
- C03p45870
- C05p55120

Photosynthesis > calvin cycle > glyceraldehyde 3-phosphate dehydrogenase (9):
A06p08770 A06p41840 A08p07650 A09p63540 C02p53210 C05p10360 C07p35680 C08p09230 C08p47040

Photosynthesis > calvin cycle > triosephosphate isomerase (4):
A09p58480, C08p41780, C04p50400, A04p15940

Photosynthesis > calvin cycle > fructose 1,6-bisphosphate aldolase (11):
- C02p49090
- C03p77440
- C01p00210
- A02p31710
- C07p63440
- A01p00150
- C04p50560
- A06p48780
- A08p23910
- A04p16100
- C08p41620

Photosynthesis > calvin cycle > fructose-1,6-bisphosphatase (4):
A09p46950, C04p38410, A04p05710, C08p29270

Photosynthesis > calvin cycle > transketolase (6):
- C04p31940
- A05p05310
- C08p35680
- A04p01460
- C04p06220
- A09p52910

Photosynthesis > calvin cycle > sedoheptulose-1,7-bisphosphatase (6):
A04p04210, C04p36570, C06p23180, A09p48800, C08p31130, A07p22680

Photosynthesis > calvin cycle > ribose 5-phosphate isomerase (1):
BNapus_Darmor_BZH_scaffold_78p01020
